L-valine biosynthesis in Kyrpidia spormannii

Class: Amino-acid biosynthesis. Proteins placed by automatic annotation (unreviewed entries).

Sub-pathway: L-valine from pyruvate
Step 1 of 4: acetolactate synthase (EC 2.2.1.6). Genes: CVV65_11470 (A0A2K8N7Z3), ilvB (CVV65_11475, A0A2K8NA26)
  2 pyruvate + H(+) = (2S)-2-acetolactate + CO2 [RHEA:25249]
Step 2 of 4: ketol-acid reductoisomerase (NADP(+)) (EC 1.1.1.86); ketol-acid reductoisomerase [NAD(P)(+)] (EC 1.1.1.383). Genes: ilvC (CVV65_11465, A0A2K8NB71)
  (2R)-2,3-dihydroxy-3-methylbutanoate + NADP(+) = (2S)-2-acetolactate + NADPH + H(+) [RHEA:22068]
  (2R,3R)-2,3-dihydroxy-3-methylpentanoate + NADP(+) = (S)-2-ethyl-2-hydroxy-3-oxobutanoate + NADPH + H(+) [RHEA:13493]
Step 3 of 4: dihydroxy-acid dehydratase (EC 4.2.1.9). Genes: ilvD (COOX1_2361, A0A2K8N7X4)
  (2R,3R)-2,3-dihydroxy-3-methylpentanoate = (S)-3-methyl-2-oxopentanoate + H2O [RHEA:27694]
  (2R)-2,3-dihydroxy-3-methylbutanoate = 3-methyl-2-oxobutanoate + H2O [RHEA:24809]
Step 4 of 4: branched-chain-amino-acid transaminase (EC 2.6.1.42). Genes: ilvE (CVV65_01230, A0A2K8N2J5)
  L-leucine + 2-oxoglutarate = 4-methyl-2-oxopentanoate + L-glutamate [RHEA:18321]
  L-valine + 2-oxoglutarate = 3-methyl-2-oxobutanoate + L-glutamate [RHEA:24813]
  L-isoleucine + 2-oxoglutarate = (S)-3-methyl-2-oxopentanoate + L-glutamate [RHEA:24801]
Step 4 of 4: branched-chain-amino-acid transaminase (EC 2.6.1.42). Genes: ilvE (CVV65_11480, A0A2K8N808)
  L-valine + 2-oxoglutarate = 3-methyl-2-oxobutanoate + L-glutamate [RHEA:24813]
  L-leucine + 2-oxoglutarate = 4-methyl-2-oxopentanoate + L-glutamate [RHEA:18321]
  L-isoleucine + 2-oxoglutarate = (S)-3-methyl-2-oxopentanoate + L-glutamate [RHEA:24801]
